A KEGG organism pathway
Organism: Pyruvatibacter mobilis (Prokaryotes > Bacteria > Alphaproteobacteria > Pyruvatibacter)
Derived from the reference map by orthology, which does not show that the pathway is active here.

[Reaction sequence 1]
1) Nitrate <=> Nitrite. Nitrite + Acceptor + H2O <=> Nitrate + Reduced acceptor (R00798, EC 1.7.99.-). Catalysed by assimilatory nitrate reductase catalytic subunit: HG718_12110.
2) Nitrite => Ammonia. Ammonia + 3 NAD+ + 2 H2O <=> Nitrite + 3 NADH + 3 H+ (R00787, EC 1.7.1.4). Catalysed by nitrite reductase [NAD(P)H] small subunit: nirD (HG718_12115); nitrite reductase [NAD(P)H] large subunit: HG718_12120. Alternatively: Ammonia + 3 NADP+ + 2 H2O <=> Nitrite + 3 NADPH + 3 H+ (R00789, EC 1.7.1.4). Catalysed by nitrite reductase [NAD(P)H] small subunit: nirD; nitrite reductase [NAD(P)H] large subunit: HG718_12120.

[Further reactions]
  Ammonia => L-Glutamine. ATP + L-Glutamate + Ammonia <=> ADP + Orthophosphate + L-Glutamine (R00253, EC 6.3.1.2). Catalysed by glutamine synthetase: glnA (HG718_07875).
  L-Glutamate <=> Ammonia. L-Glutamate + NADP+ + H2O <=> 2-Oxoglutarate + Ammonia + NADPH + H+ (R00248, EC 1.4.1.13). Catalysed by glutamate synthase (NADPH) large chain: gltB (HG718_01445); glutamate synthase (NADPH) small chain: HG718_01440.
  L-Glutamine => L-Glutamate. 2 L-Glutamate + NADP+ <=> L-Glutamine + 2-Oxoglutarate + NADPH + H+ (R00114, EC 1.4.1.13). Catalysed by glutamate synthase (NADPH) large chain: gltB; glutamate synthase (NADPH) small chain: HG718_01440.
  CO2 => HCO3-. HCO3- + H+ <=> CO2 + H2O (R10092, EC 4.2.1.1). Catalysed by carbonic anhydrase: can (HG718_05610).
  HCO3- + Cyanate => Carbamate. Cyanate + H+ + HCO3- <=> CO2 + Carbamate (R03546, EC 4.2.1.104). Catalysed by cyanate lyase: cynS (HG718_09425).
  2-Nitropropane => Nitrite. Ethylnitronate + Oxygen + Reduced FMN <=> Acetaldehyde + Nitrite + FMN + H2O (R00025, EC 1.13.12.16). Catalysed by nitronate monooxygenase: HG718_09340.

[Other genes on the map]
  HG718_09440: ABC transporter substrate-binding protein [K15576]
  HG718_12135: ABC transporter substrate-binding protein [K15576]
  ntrB (HG718_09435): nitrate ABC transporter permease [K15577]
  HG718_12130: ABC transporter permease [K15577]
  HG718_09430: ABC transporter ATP-binding protein [K15578; EC 7.3.2.4]
  HG718_12125: ATP-binding cassette domain-containing protein [K15578; EC 7.3.2.4]

Name of this pathway: Nitrogen metabolism - Pyruvatibacter mobilis
KEGG pathway pmob00910
Class: Metabolism > Energy metabolism

[Modules complete in this genome]
  Assimilatory nitrate reduction, nitrate => ammonia (M00531)
